Pentose phosphate pathway in Mycolicibacterium arabiense

Class: Carbohydrate degradation. Proteins placed by automatic annotation (unreviewed entries).

Sub-pathway: D-glyceraldehyde 3-phosphate and beta-D-fructose 6-phosphate from D-ribose 5-phosphate and D-xylulose 5-phosphate (non-oxidative stage)
Step 2 of 3: transaldolase (EC 2.2.1.2). Genes: tal (MARA_13570, A0A7I7RVA0)
  D-sedoheptulose 7-phosphate + D-glyceraldehyde 3-phosphate = D-erythrose 4-phosphate + beta-D-fructose 6-phosphate [RHEA:17053]

Sub-pathway: D-ribulose 5-phosphate from D-glucose 6-phosphate (oxidative stage)
Step 1 of 3: glucose-6-phosphate dehydrogenase (NADP(+)) (EC 1.1.1.49); glucose-6-phosphate dehydrogenase [NAD(P)(+)] (EC 1.1.1.363). Genes: zwf_1 (MARA_13580, A0A7I7RUK4), zwf_2 (MARA_33220, A0A7I7RYW6), zwf_3 (MARA_50060, A0A7I7S3W1)
  D-glucose 6-phosphate + NADP(+) = 6-phospho-D-glucono-1,5-lactone + NADPH + H(+) [RHEA:15841]
Step 2 of 3: 6-phosphogluconolactonase (EC 3.1.1.31). Genes: pgl (MARA_13600, A0A7I7RTE7)
  6-phospho-D-glucono-1,5-lactone + H2O = 6-phospho-D-gluconate + H(+) [RHEA:12556]
Step 3 of 3: phosphogluconate dehydrogenase (NADP(+)-dependent, decarboxylating) (EC 1.1.1.44). Genes: gnd (MARA_09900, A0A7I7RSH1)
  6-phospho-D-gluconate + NADP(+) = D-ribulose 5-phosphate + CO2 + NADPH [RHEA:10116]
